Trehalose biosynthesis in Brucella cytisi

Class: Glycan biosynthesis. Proteins placed by automatic annotation (unreviewed entries).

Member: alpha,alpha-trehalose-phosphate synthase (UDP-forming) (EC 2.4.1.15). Genes: BLA27_09485 (A0A1J6HNJ6)
  D-glucose 6-phosphate + UDP-alpha-D-glucose = alpha,alpha-trehalose 6-phosphate + UDP + H(+) [RHEA:18889]
Member: trehalose-phosphatase (EC 3.1.3.12). Genes: BLA27_09490 (A0A1J6HLV4)
  alpha,alpha-trehalose 6-phosphate + H2O = alpha,alpha-trehalose + phosphate [RHEA:23420]
